EMBL GEMs Porphyromonas levii DSM 23370: Transport, Inner Membrane
Organism: Porphyromonas levii DSM 23370
89 reactions and 13 genes.
The model file names no subsystems; reactions are grouped by the subsystem or pathway that their identifiers have in BiGG, VMH, KEGG or MetaCyc, so a group may be only a fragment of its pathway.

- 1,2-Diacyl-sn-glycerol (didodecanoyl, n-C12:0) [periplasm] => 1,2-Diacyl-sn-glycerol (didodecanoyl, n-C12:0) [cytosol]. 1,2 diacylglycerol transport via flipping (periplasm to cytoplasm, n-C12:0), no gene assigned.
- 1,2-Diacyl-sn-glycerol (ditetradecanoyl, n-C14:0) [periplasm] => 1,2-Diacyl-sn-glycerol (ditetradecanoyl, n-C14:0) [cytosol]. 1,2 diacylglycerol transport via flipping (periplasm to cytoplasm, n-C14:0), no gene assigned.
- 1,2-Diacyl-sn-glycerol (ditetradec-7-enoyl, n-C14:1) [periplasm] => 1,2-Diacyl-sn-glycerol (ditetradec-7-enoyl, n-C14:1) [cytosol]. 1,2 diacylglycerol transport via flipping (periplasm to cytoplasm, n-C14:1), no gene assigned.
- 1,2-Diacyl-sn-glycerol (dihexadecanoyl, n-C16:0) [periplasm] => 1,2-Diacyl-sn-glycerol (dihexadecanoyl, n-C16:0) [cytosol]. 1,2 diacylglycerol transport via flipping (periplasm to cytoplasm, n-C16:0), no gene assigned.
- 1,2-Diacyl-sn-glycerol (dihexadec-9-enoyl, n-C16:1) [periplasm] => 1,2-Diacyl-sn-glycerol (dihexadec-9-enoyl, n-C16:1) [cytosol]. 1,2 diacylglycerol transport via flipping (periplasm to cytoplasm, n-C16:1), no gene assigned.
- 1,2-Diacyl-sn-glycerol (dioctadecanoyl, n-C18:0) [periplasm] => 1,2-Diacyl-sn-glycerol (dioctadecanoyl, n-C18:0) [cytosol]. 1,2 diacylglycerol transport via flipping (periplasm to cytoplasm, n-C18:0), no gene assigned.
- 1,2-Diacyl-sn-glycerol (dioctadec-11-enoyl, n-C18:1) [periplasm] => 1,2-Diacyl-sn-glycerol (dioctadec-11-enoyl, n-C18:1) [cytosol]. 1,2 diacylglycerol transport via flipping (periplasm to cytoplasm, n-C18:1), no gene assigned.
- 2-Acyl-sn-glycero-3-phosphoethanolamine (n-C12:0) [periplasm] => 2-Acyl-sn-glycero-3-phosphoethanolamine (n-C12:0) [cytosol]. 2-Acyl-sn-glycero-3-phosphoethanolamine (n-C12:0) transporter via facilitated diffusion (periplasm), no gene assigned.
- 2-Acyl-sn-glycero-3-phosphoethanolamine (n-C14:0) [periplasm] => 2-Acyl-sn-glycero-3-phosphoethanolamine (n-C14:0) [cytosol]. 2-Acyl-sn-glycero-3-phosphoethanolamine (n-C14:0) transporter via facilitated diffusion (periplasm), no gene assigned.
- 2-Acyl-sn-glycero-3-phosphoethanolamine (n-C14:1) [periplasm] => 2-Acyl-sn-glycero-3-phosphoethanolamine (n-C14:1) [cytosol]. 2-Acyl-sn-glycero-3-phosphoethanolamine (n-C14:1) transporter via facilitated diffusion (periplasm), no gene assigned.
- 2-Acyl-sn-glycero-3-phosphoethanolamine (n-C16:0) [periplasm] => 2-Acyl-sn-glycero-3-phosphoethanolamine (n-C16:0) [cytosol]. 2-Acyl-sn-glycero-3-phosphoethanolamine (n-C16:0) transporter via facilitated diffusion (periplasm), no gene assigned.
- 2-Acyl-sn-glycero-3-phosphoethanolamine (n-C16:1) [periplasm] => 2-Acyl-sn-glycero-3-phosphoethanolamine (n-C16:1) [cytosol]. 2-Acyl-sn-glycero-3-phosphoethanolamine (n-C16:1) transporter via facilitated diffusion (periplasm), no gene assigned.
- 2-Acyl-sn-glycero-3-phosphoethanolamine (n-C18:0) [periplasm] => 2-Acyl-sn-glycero-3-phosphoethanolamine (n-C18:0) [cytosol]. 2-Acyl-sn-glycero-3-phosphoethanolamine (n-C18:0) transporter via facilitated diffusion (periplasm), no gene assigned.
- 2-Acyl-sn-glycero-3-phosphoglycerol (n-C12:0) [periplasm] => 2-Acyl-sn-glycero-3-phosphoglycerol (n-C12:0) [cytosol]. 2-Acyl-sn-glycero-3-phosphoglycerol (n-C12:0) transporter via facilitated diffusion (periplasm), no gene assigned.
- 2-Acyl-sn-glycero-3-phosphoglycerol (n-C14:0) [periplasm] => 2-Acyl-sn-glycero-3-phosphoglycerol (n-C14:0) [cytosol]. 2-Acyl-sn-glycero-3-phosphoglycerol (n-C14:0) transporter via facilitated diffusion (periplasm), no gene assigned.
- 2-Acyl-sn-glycero-3-phosphoglycerol (n-C14:1) [periplasm] => 2-Acyl-sn-glycero-3-phosphoglycerol (n-C14:1) [cytosol]. 2-Acyl-sn-glycero-3-phosphoglycerol (n-C14:1) transporter via facilitated diffusion (periplasm), no gene assigned.
- 2-Acyl-sn-glycero-3-phosphoglycerol (n-C16:0) [periplasm] => 2-Acyl-sn-glycero-3-phosphoglycerol (n-C16:0) [cytosol]. 2-Acyl-sn-glycero-3-phosphoglycerol (n-C16:0) transporter via facilitated diffusion (periplasm), no gene assigned.
- 2-Acyl-sn-glycero-3-phosphoglycerol (n-C16:1) [periplasm] => 2-Acyl-sn-glycero-3-phosphoglycerol (n-C16:1) [cytosol]. 2-Acyl-sn-glycero-3-phosphoglycerol (n-C16:1) transporter via facilitated diffusion (periplasm), no gene assigned.
- 2-Acyl-sn-glycero-3-phosphoglycerol (n-C18:0) [periplasm] => 2-Acyl-sn-glycero-3-phosphoglycerol (n-C18:0) [cytosol]. 2-Acyl-sn-glycero-3-phosphoglycerol (n-C18:0) transporter via facilitated diffusion (periplasm), no gene assigned.
- 2-Acyl-sn-glycero-3-phosphoglycerol (n-C18:1) [periplasm] => 2-Acyl-sn-glycero-3-phosphoglycerol (n-C18:1) [cytosol]. 2-Acyl-sn-glycero-3-phosphoglycerol (n-C18:1) transporter via facilitated diffusion (periplasm), no gene assigned.
- H+ [periplasm] + 3-Methylbutanoic acid [periplasm] => H+ [cytosol] + 3-Methylbutanoic acid [cytosol]. H+/Isovalerate symport (periplasm), no gene assigned.
- Phosphoenolpyruvate [cytosol] + N-Acetylmuramate [periplasm] => N-acetylmuramate 6-phosphate [cytosol] + Pyruvate [cytosol]. N-acetylmuramate transport via PEP:Pyr PTS (periplasm), no gene assigned.
- Adenine [periplasm] + H+ [periplasm] <=> Adenine [cytosol] + H+ [cytosol]. Adenine transport via proton symport (reversible) (periplasm), encoded by IX315_RS07515 [WP_018359002_1].
- Adenosine [periplasm] + H+ [periplasm] <=> Adenosine [cytosol] + H+ [cytosol]. Adenosine transport in via proton symport (periplasm), encoded by IX315_RS02650 [WP_018357873_1].
- ATP [cytosol] + H2O [cytosol] + D-Alanyl-D-alanine [periplasm] => ADP [cytosol] + D-Alanyl-D-alanine [cytosol] + H+ [cytosol] + Phosphate [cytosol]. D-alanyl-D-alanine (DalaDala) transport via ABC system (periplasm), no gene assigned.
- Butyrate (n-C4:0) [periplasm] + H+ [periplasm] <=> Butyrate (n-C4:0) [cytosol] + H+ [cytosol]. Butyrate transport via proton symport, reversible (periplasm), no gene assigned.
- CO2 [periplasm] <=> CO2 [cytosol]. CO2 transporter via diffusion (periplasm), spontaneous (no gene).
- Cytidine [periplasm] + H+ [periplasm] <=> Cytidine [cytosol] + H+ [cytosol]. Cytidine transport in via proton symport (periplasm), encoded by IX315_RS02650 [WP_018357873_1].
- Deoxyadenosine [periplasm] + H+ [periplasm] => Deoxyadenosine [cytosol] + H+ [cytosol]. Deoxyadenosine transport in via proton symport (periplasm), encoded by IX315_RS02650 [WP_018357873_1].
- D-Alanine [periplasm] + H+ [periplasm] => D-Alanine [cytosol] + H+ [cytosol]. D-alanine transport in via proton symport (periplasm), no gene assigned.
- Deoxycytidine [periplasm] + H+ [periplasm] => Deoxycytidine [cytosol] + H+ [cytosol]. Deoxycytidine transport in via proton symport (periplasm), encoded by IX315_RS02650 [WP_018357873_1].
- Deoxyguanosine [periplasm] + H+ [periplasm] => Deoxyguanosine [cytosol] + H+ [cytosol]. Deoxyguanosine transport in via proton symport (periplasm), encoded by IX315_RS02650 [WP_018357873_1].
- Deoxyinosine [periplasm] + H+ [periplasm] => Deoxyinosine [cytosol] + H+ [cytosol]. Deoxyinosine transport in via proton symport (periplasm), encoded by IX315_RS02650 [WP_018357873_1].
- Deoxyuridine [periplasm] + H+ [periplasm] => Deoxyuridine [cytosol] + H+ [cytosol]. Deoxyuridine transport in via proton symport (periplasm), encoded by IX315_RS02650 [WP_018357873_1].
- Ethanol [periplasm] <=> Ethanol [cytosol]. Ethanol reversible transport via diffusion (periplasm), spontaneous (no gene).
- D-Glucuronate [periplasm] + H+ [periplasm] <=> D-Glucuronate [cytosol] + H+ [cytosol]. D-glucuronate transport via proton symport, reversible (periplasm), no gene assigned.
- ATP [cytosol] + H2O [cytosol] + L-Glutamine [periplasm] => ADP [cytosol] + L-Glutamine [cytosol] + H+ [cytosol] + Phosphate [cytosol]. L-glutamine transport via ABC system (periplasm) (EC 3.6.3.21), no gene assigned.
- L-Glutamate [periplasm] + H+ [periplasm] <=> L-Glutamate [cytosol] + H+ [cytosol]. L-glutamate transport via proton symport, reversible (periplasm), no gene assigned.
- Glycerol [cytosol] <=> Glycerol [periplasm]. Glycerol transport via channel (periplasm), spontaneous (no gene).
- Guanosine [periplasm] + H+ [periplasm] => Guanosine [cytosol] + H+ [cytosol]. Guanosine transport in via proton symport (periplasm), encoded by IX315_RS02650 [WP_018357873_1].
- Guanine [periplasm] + H+ [periplasm] => Guanine [cytosol] + H+ [cytosol]. Guanine transport in via proton symport (periplasm), encoded by IX315_RS07515 [WP_018359002_1].
- H2O [periplasm] <=> H2O [cytosol]. H2O transport via diffusion (periplasm), encoded by WP_033408103.1 (can also be spontaneous).
- H+ [periplasm] + Hexanoate (n-C6:0) [periplasm] <=> H+ [cytosol] + Hexanoate (n-C6:0) [cytosol]. Hexanoate transport via proton symport, reversible (periplasm), no gene assigned.
- H+ [periplasm] + Hypoxanthine [periplasm] => H+ [cytosol] + Hypoxanthine [cytosol]. Hypoxanthine transport in via proton symport (periplasm), encoded by IX315_RS07515 [WP_018359002_1].
- H+ [periplasm] + L-Isoleucine [periplasm] <=> H+ [cytosol] + L-Isoleucine [cytosol]. L-isoleucine reversible transport via proton symport (periplasm), no gene assigned.
- H+ [periplasm] + Inosine [periplasm] <=> H+ [cytosol] + Inosine [cytosol]. Inosine transport in via proton symport (periplasm), encoded by IX315_RS02650 [WP_018357873_1].
- ATP [cytosol] + H2O [cytosol] + KDO(2)-lipid IV(A) [cytosol] => ADP [cytosol] + H+ [cytosol] + Phosphate [cytosol] + KDO(2)-lipid IV(A) [periplasm]. KDO(2)-lipid IV A transport via ABC system (periplasm), encoded by WP_018358918.1 or WP_083900388.1.
- L-alanine-L-glutamate [periplasm] + H+ [periplasm] => L-alanine-L-glutamate [cytosol] + H+ [cytosol]. L-alanyl-L-glutamate transport in via proton symport (periplasm), encoded by WP_018358408.1.
- H+ [periplasm] + L-Lysine [periplasm] => H+ [cytosol] + L-Lysine [cytosol]. L-lysine transport in via proton symport (periplasm), no gene assigned.
- Methanol [periplasm] <=> Methanol [cytosol]. Methanol reversible transport via diffusion (periplasm), spontaneous (no gene).
- ATP [cytosol] + H2O [cytosol] + 1,2-didodecanoyl-sn-glycerol 3-phosphate [cytosol] => ADP [cytosol] + H+ [cytosol] + Phosphate [cytosol] + 1,2-didodecanoyl-sn-glycerol 3-phosphate [periplasm]. Phosphatidate transport via ABC system (n-C12:0, periplasm), encoded by WP_018358918.1 or WP_026215768.1 or WP_083900388.1.
- ATP [cytosol] + H2O [cytosol] + 1,2-ditetradecanoyl-sn-glycerol 3-phosphate [cytosol] => ADP [cytosol] + H+ [cytosol] + Phosphate [cytosol] + 1,2-ditetradecanoyl-sn-glycerol 3-phosphate [periplasm]. Phosphatidate transport via ABC system (n-C14:0, periplasm), encoded by WP_018358918.1 or WP_026215768.1 or WP_083900388.1.
- ATP [cytosol] + H2O [cytosol] + 1,2-ditetradec-7-enoyl-sn-glycerol 3-phosphate [cytosol] => ADP [cytosol] + H+ [cytosol] + Phosphate [cytosol] + 1,2-ditetradec-7-enoyl-sn-glycerol 3-phosphate [periplasm]. Phosphatidate transport via ABC system (n-C14:1, periplasm), encoded by WP_018358918.1 or WP_026215768.1 or WP_083900388.1.
- ATP [cytosol] + H2O [cytosol] + 1,2-dihexadecanoyl-sn-glycerol 3-phosphate [cytosol] => ADP [cytosol] + H+ [cytosol] + Phosphate [cytosol] + 1,2-dihexadecanoyl-sn-glycerol 3-phosphate [periplasm]. Phosphatidate transport via ABC system (n-C16:0, periplasm), encoded by WP_018358918.1 or WP_026215768.1 or WP_083900388.1.
- ATP [cytosol] + H2O [cytosol] + 1,2-dihexadec-9-enoyl-sn-glycerol 3-phosphate [cytosol] => ADP [cytosol] + H+ [cytosol] + Phosphate [cytosol] + 1,2-dihexadec-9-enoyl-sn-glycerol 3-phosphate [periplasm]. Phosphatidate transport via ABC system (n-C16:1, periplasm), encoded by WP_018358918.1 or WP_026215768.1 or WP_083900388.1.
- ATP [cytosol] + H2O [cytosol] + 1,2-dioctadecanoyl-sn-glycerol 3-phosphate [cytosol] => ADP [cytosol] + H+ [cytosol] + Phosphate [cytosol] + 1,2-dioctadecanoyl-sn-glycerol 3-phosphate [periplasm]. Phosphatidate transport via ABC system (n-C18:0, periplasm), encoded by WP_018358918.1 or WP_026215768.1 or WP_083900388.1.
- ATP [cytosol] + H2O [cytosol] + 1,2-dioctadec-11-enoyl-sn-glycerol 3-phosphate [cytosol] => ADP [cytosol] + H+ [cytosol] + Phosphate [cytosol] + 1,2-dioctadec-11-enoyl-sn-glycerol 3-phosphate [periplasm]. Phosphatidate transport via ABC system (n-C18:1, periplasm), encoded by WP_018358918.1 or WP_026215768.1 or WP_083900388.1.
- ATP [cytosol] + H2O [cytosol] + Phosphatidylethanolamine (didodecanoyl, n-C12:0) [cytosol] => ADP [cytosol] + H+ [cytosol] + Phosphate [cytosol] + Phosphatidylethanolamine (didodecanoyl, n-C12:0) [periplasm]. Phosphatidylethanolamine transport via ABC system (n-C12:0, periplasm), encoded by WP_018358836.1 or WP_018358918.1 or WP_026215768.1 or WP_083900388.1.
- ATP [cytosol] + H2O [cytosol] + Phosphatidylethanolamine (ditetradecanoyl, n-C14:0) [cytosol] => ADP [cytosol] + H+ [cytosol] + Phosphate [cytosol] + Phosphatidylethanolamine (ditetradecanoyl, n-C14:0) [periplasm]. Phosphatidylethanolamine transport via ABC system (n-C14:0, periplasm), encoded by WP_018358918.1 or WP_026215768.1 or WP_083900388.1.
- ATP [cytosol] + H2O [cytosol] + Phosphatidylethanolamine (ditetradec-7-enoyl, n-C14:1) [cytosol] => ADP [cytosol] + H+ [cytosol] + Phosphate [cytosol] + Phosphatidylethanolamine (ditetradec-7-enoyl, n-C14:1) [periplasm]. Phosphatidylethanolamine transport via ABC system (n-C14:1, periplasm), encoded by WP_018358918.1 or WP_026215768.1 or WP_083900388.1.
- ATP [cytosol] + H2O [cytosol] + Phosphatidylethanolamine (dihexadecanoyl, n-C16:0) [cytosol] => ADP [cytosol] + H+ [cytosol] + Phosphate [cytosol] + Phosphatidylethanolamine (dihexadecanoyl, n-C16:0) [periplasm]. Phosphatidylethanolamine transport via ABC system (n-C16:0, periplasm), encoded by WP_018358836.1 or WP_018358918.1 or WP_026215768.1 or WP_083900388.1.
- ATP [cytosol] + H2O [cytosol] + Phosphatidylethanolamine (dihexadec-9enoyl, n-C16:1) [cytosol] => ADP [cytosol] + H+ [cytosol] + Phosphate [cytosol] + Phosphatidylethanolamine (dihexadec-9enoyl, n-C16:1) [periplasm]. Phosphatidylethanolamine transport via ABC system (n-C16:1, periplasm), encoded by WP_018358836.1 or WP_018358918.1 or WP_026215768.1 or WP_083900388.1.
- ATP [cytosol] + H2O [cytosol] + Phosphatidylethanolamine (dioctadecanoyl, n-C18:0) [cytosol] => ADP [cytosol] + H+ [cytosol] + Phosphate [cytosol] + Phosphatidylethanolamine (dioctadecanoyl, n-C18:0) [periplasm]. Phosphatidylethanolamine transport via ABC system (n-C18:0, periplasm), encoded by WP_018358836.1 or WP_018358918.1 or WP_026215768.1 or WP_083900388.1.
- ATP [cytosol] + H2O [cytosol] + Phosphatidylethanolamine (dioctadec-11-enoyl, n-C18:1) [cytosol] => ADP [cytosol] + H+ [cytosol] + Phosphate [cytosol] + Phosphatidylethanolamine (dioctadec-11-enoyl, n-C18:1) [periplasm]. Phosphatidylethanolamine transport via ABC system (n-C18:1, periplasm), encoded by WP_018358836.1 or WP_018358918.1 or WP_026215768.1 or WP_083900388.1.
- ATP [cytosol] + H2O [cytosol] + Phosphatidylglycerol (didodecanoyl, n-C12:0) [cytosol] => ADP [cytosol] + H+ [cytosol] + Phosphate [cytosol] + Phosphatidylglycerol (didodecanoyl, n-C12:0) [periplasm]. Phosphatidylglycerol transport via ABC system (n-C12:0, periplasm), encoded by WP_018358918.1 or WP_026215768.1 or WP_083900388.1.
- ATP [cytosol] + H2O [cytosol] + Phosphatidylglycerol (ditetradecanoyl, n-C14:0) [cytosol] => ADP [cytosol] + H+ [cytosol] + Phosphate [cytosol] + Phosphatidylglycerol (ditetradecanoyl, n-C14:0) [periplasm]. Phosphatidylglycerol transport via ABC system (n-C14:0, periplasm), encoded by WP_018358918.1 or WP_026215768.1 or WP_083900388.1.
- ATP [cytosol] + H2O [cytosol] + Phosphatidylglycerol (ditetradec-7-enoyl, n-C14:1) [cytosol] => ADP [cytosol] + H+ [cytosol] + Phosphate [cytosol] + Phosphatidylglycerol (ditetradec-7-enoyl, n-C14:1) [periplasm]. Phosphatidylglycerol transport via ABC system (n-C14:1, periplasm), encoded by WP_018358918.1 or WP_026215768.1 or WP_083900388.1.
- ATP [cytosol] + H2O [cytosol] + Phosphatidylglycerol (dihexadecanoyl, n-C16:0) [cytosol] => ADP [cytosol] + H+ [cytosol] + Phosphate [cytosol] + Phosphatidylglycerol (dihexadecanoyl, n-C16:0) [periplasm]. Phosphatidylglycerol transport via ABC system (n-C16:0, periplasm), encoded by WP_018358918.1 or WP_026215768.1 or WP_083900388.1.
- ATP [cytosol] + H2O [cytosol] + Phosphatidylglycerol (dihexadec-9-enoyl, n-C16:1) [cytosol] => ADP [cytosol] + H+ [cytosol] + Phosphate [cytosol] + Phosphatidylglycerol (dihexadec-9-enoyl, n-C16:1) [periplasm]. Phosphatidylglycerol transport via ABC system (n-C16:1, periplasm), encoded by WP_018358918.1 or WP_026215768.1 or WP_083900388.1.
- ATP [cytosol] + H2O [cytosol] + Phosphatidylglycerol (dioctadecanoyl, n-C18:0) [cytosol] => ADP [cytosol] + H+ [cytosol] + Phosphate [cytosol] + Phosphatidylglycerol (dioctadecanoyl, n-C18:0) [periplasm]. Phosphatidylglycerol transport via ABC system (n-C18:0, periplasm), encoded by WP_018358918.1 or WP_026215768.1 or WP_083900388.1.
- ATP [cytosol] + H2O [cytosol] + Phosphatidylglycerol (dioctadec-11-enoyl, n-C18:1) [cytosol] => ADP [cytosol] + H+ [cytosol] + Phosphate [cytosol] + Phosphatidylglycerol (dioctadec-11-enoyl, n-C18:1) [periplasm]. Phosphatidylglycerol transport via ABC system (n-C18:1, periplasm), encoded by WP_018358918.1 or WP_026215768.1 or WP_083900388.1.
- ATP [cytosol] + H2O [cytosol] + Phosphatidylglycerophosphate (didodecanoyl, n-C12:0) [cytosol] => ADP [cytosol] + H+ [cytosol] + Phosphate [cytosol] + Phosphatidylglycerophosphate (didodecanoyl, n-C12:0) [periplasm]. Phosphatidylglycerophosphate transport via ABC system (n-C12:0, periplasm), encoded by WP_018358836.1 or WP_018358918.1 or WP_026215768.1 or WP_083900388.1.
- ATP [cytosol] + H2O [cytosol] + Phosphatidylglycerophosphate (ditetradecanoyl, n-C14:0) [cytosol] => ADP [cytosol] + H+ [cytosol] + Phosphate [cytosol] + Phosphatidylglycerophosphate (ditetradecanoyl, n-C14:0) [periplasm]. Phosphatidylglycerophosphate transport via ABC system (n-C14:0, periplasm), encoded by WP_018358918.1 or WP_026215768.1 or WP_083900388.1.
- ATP [cytosol] + H2O [cytosol] + Phosphatidylglycerophosphate (ditetradec-7-enoyl, n-C14:1) [cytosol] => ADP [cytosol] + H+ [cytosol] + Phosphate [cytosol] + Phosphatidylglycerophosphate (ditetradec-7-enoyl, n-C14:1) [periplasm]. Phosphatidylglycerophosphate transport via ABC system (n-C14:1, periplasm), encoded by WP_018358918.1 or WP_026215768.1 or WP_083900388.1.
- ATP [cytosol] + H2O [cytosol] + Phosphatidylglycerophosphate (dihexadecanoyl, n-C16:0) [cytosol] => ADP [cytosol] + H+ [cytosol] + Phosphate [cytosol] + Phosphatidylglycerophosphate (dihexadecanoyl, n-C16:0) [periplasm]. Phosphatidylglycerophosphate transport via ABC system (n-C16:0, periplasm), encoded by WP_018358836.1 or WP_018358918.1 or WP_026215768.1 or WP_083900388.1.
- ATP [cytosol] + H2O [cytosol] + Phosphatidylglycerophosphate (dihexadec-9-enoyl, n-C16:1) [cytosol] => ADP [cytosol] + H+ [cytosol] + Phosphate [cytosol] + Phosphatidylglycerophosphate (dihexadec-9-enoyl, n-C16:1) [periplasm]. Phosphatidylglycerophosphate transport via ABC system (n-C16:1, periplasm), encoded by WP_018358836.1 or WP_018358918.1 or WP_026215768.1 or WP_083900388.1.
- ATP [cytosol] + H2O [cytosol] + Phosphatidylglycerophosphate (dioctadecanoyl, n-C18:0) [cytosol] => ADP [cytosol] + H+ [cytosol] + Phosphate [cytosol] + Phosphatidylglycerophosphate (dioctadecanoyl, n-C18:0) [periplasm]. Phosphatidylglycerophosphate transport via ABC system (n-C18:0, periplasm), encoded by WP_018358836.1 or WP_018358918.1 or WP_026215768.1 or WP_083900388.1.
- ATP [cytosol] + H2O [cytosol] + Phosphatidylglycerophosphate (dioctadec-11-enoyl, n-C18:1) [cytosol] => ADP [cytosol] + H+ [cytosol] + Phosphate [cytosol] + Phosphatidylglycerophosphate (dioctadec-11-enoyl, n-C18:1) [periplasm]. Phosphatidylglycerophosphate transport via ABC system (n-C18:1, periplasm), encoded by WP_018358836.1 or WP_018358918.1 or WP_026215768.1 or WP_083900388.1.
- ATP [cytosol] + H2O [cytosol] + Protoheme [cytosol] => ADP [cytosol] + H+ [cytosol] + Phosphate [cytosol] + Protoheme [periplasm]. Protoheme transport via ABC system (periplasm) (EC 3.6.3.41), encoded by yajC [WP_018358368_1] and WP_018359378.1 and WP_026215599.1.
- Sodium [periplasm] + Propionate (n-C3:0) [periplasm] => Sodium [cytosol] + Propionate (n-C3:0) [cytosol]. Na+/Propionate symporter (periplasm), no gene assigned.
- ATP [cytosol] + H2O [cytosol] + L-Prolinylglycine [periplasm] => ADP [cytosol] + H+ [cytosol] + Phosphate [cytosol] + L-Prolinylglycine [cytosol]. L-Prolinylglycine (Pro-Gly) transport via ABC system (periplasm), no gene assigned.
- ATP [cytosol] + H2O [cytosol] + D-Ribose [periplasm] => ADP [cytosol] + H+ [cytosol] + Phosphate [cytosol] + D-Ribose [cytosol]. D-ribose transport via ABC system (periplasm) (EC 3.6.3.17), encoded by WP_018358836.1.
- D-tartrate [periplasm] <=> D-tartrate [cytosol]. D Tartrate facilitated transport periplasm, no gene assigned.
- H+ [periplasm] + Thymidine [periplasm] <=> H+ [cytosol] + Thymidine [cytosol]. Thymidine transport in via proton symport (periplasm), encoded by IX315_RS02650 [WP_018357873_1].
- H+ [periplasm] + Uridine [periplasm] <=> H+ [cytosol] + Uridine [cytosol]. Uridine transport in via proton symport (periplasm), encoded by IX315_RS02650 [WP_018357873_1].
- ATP [cytosol] + H2O [cytosol] + L-Valine [periplasm] => ADP [cytosol] + H+ [cytosol] + Phosphate [cytosol] + L-Valine [cytosol]. L-valine transport via ABC system (periplasm), no gene assigned.
- H+ [periplasm] + Xanthosine [periplasm] <=> H+ [cytosol] + Xanthosine [cytosol]. Xanthosine transport via proton symport (periplasm), encoded by IX315_RS02650 [WP_018357873_1].
- ATP [cytosol] + H2O [cytosol] + Chromate [periplasm] => ADP [cytosol] + H+ [cytosol] + Phosphate [cytosol] + Chromate [cytosol]. Chromate transport via ABC system (periplasm), no gene assigned.
- H+ [periplasm] + Chromate [cytosol] => H+ [cytosol] + Chromate [periplasm]. Chromate transport out via proton antiport (cytoplasm to periplasm), encoded by WP_018358715.1 and IX315_RS01840 [WP_018358716_1].